Organism: Rattus norvegicus (translated from human by orthology)
Evidence: text mining, prediction, high-throughput screens or automatic expansion of pathway diagrams; not curated as such by hand

Text-mined or predicted regulation:
Transcription factors without a cited paper, each regulates transcription of [this gene product]: A0A8I5ZMQ8, Esr1, Ets1, Fos, Gata3, Hnf4a, Mitf, Tfap2c, Zfp263 [PAZAR, DoRothEA confidence D]; A6JIQ4, Ebf1, Ep300, Spi1, Yy1 [ENCODE-distal]; Egr1 [ENCODE-distal, PAZAR, DoRothEA confidence D]

Target: LOC108348301
Identifier: A0A8I6GGC1